Riboflavin biosynthesis in Jeotgalibacillus alimentarius

Class: Cofactor biosynthesis. Proteins placed by automatic annotation (unreviewed entries).

Sub-pathway: 2-hydroxy-3-oxobutyl phosphate from D-ribulose 5-phosphate
Step 1 of 1: 3,4-dihydroxy-2-butanone-4-phosphate synthase (EC 4.1.99.12); GTP cyclohydrolase II (EC 3.5.4.25). Genes: ribBA (KP77_20460, A0A0C2RF62)
  D-ribulose 5-phosphate = (2S)-2-hydroxy-3-oxobutyl phosphate + formate + H(+) [RHEA:18457]
  GTP + 4 H2O = 2,5-diamino-6-hydroxy-4-(5-phosphoribosylamino)-pyrimidine + formate + 2 phosphate + 3 H(+) [RHEA:23704]

Sub-pathway: 5-amino-6-(D-ribitylamino)uracil from GTP
Step 2 of 4: diaminohydroxyphosphoribosylaminopyrimidine deaminase (EC 3.5.4.26); 5-amino-6-(5-phosphoribosylamino)uracil reductase (EC 1.1.1.193). Genes: KP77_20480 (A0A0C2VIX5)
  2,5-diamino-6-hydroxy-4-(5-phosphoribosylamino)-pyrimidine + H2O + H(+) = 5-amino-6-(5-phospho-D-ribosylamino)uracil + NH4(+) [RHEA:21868]
  5-amino-6-(5-phospho-D-ribitylamino)uracil + NADP(+) = 5-amino-6-(5-phospho-D-ribosylamino)uracil + NADPH + H(+) [RHEA:17845]

Sub-pathway: riboflavin from 2-hydroxy-3-oxobutyl phosphate and 5-amino-6-(D-ribitylamino)uracil
Step 1 of 2: 6,7-dimethyl-8-ribityllumazine synthase (EC 2.5.1.78). Genes: ribH (KP77_20450, A0A0C2S468)
  (2S)-2-hydroxy-3-oxobutyl phosphate + 5-amino-6-(D-ribitylamino)uracil = 6,7-dimethyl-8-(1-D-ribityl)lumazine + phosphate + 2 H2O + H(+) [RHEA:26152]
